L-threonine degradation via oxydo-reductase pathway in Legionella busanensis

Class: Amino-acid degradation. Proteins placed by automatic annotation (unreviewed entries).

Sub-pathway: glycine from L-threonine
Step 1 of 2: L-threonine 3-dehydrogenase (EC 1.1.1.103). Genes: tdh (NCTC13316_02310, A0A378JLJ9)
  L-threonine + NAD(+) = (2S)-2-amino-3-oxobutanoate + NADH + H(+) [RHEA:13161]
Step 2 of 2: glycine C-acetyltransferase (EC 2.3.1.29). Genes: kbl_2 (NCTC13316_02311, A0A378JM95)
  glycine + acetyl-CoA = (2S)-2-amino-3-oxobutanoate + CoA [RHEA:20736]
